One subsystem of Gut microbiome atlas model msp_0024, a genome-scale metabolic model of Hungatella effluvii (metagenomic species pangenome msp_0024): 77 reactions.
The model file names no subsystems; reactions are grouped by the subsystem or pathway that their identifiers have in BiGG, VMH, KEGG or MetaCyc, so a group may be only a fragment of its pathway.

1. ATP phosphohydrolase (protein-secreting), EC 3.6.1.3, 3.6.1.5, 3.6.1.8, 3.6.1.15, 3.6.3.1, 3.6.3.2, 3.6.3.3, 3.6.3.4, 3.6.3.5, 3.6.3.6, 3.6.3.7, 3.6.3.8, 3.6.3.9, 3.6.3.10, 3.6.3.11, 3.6.3.12, 3.6.3.14, 3.6.3.15, 3.6.3.16, 3.6.3.17, 3.6.3.18, 3.6.3.19, 3.6.3.20, 3.6.3.21, 3.6.3.22, 3.6.3.23, 3.6.3.24, 3.6.3.25, 3.6.3.26, 3.6.3.27, 3.6.3.28, 3.6.3.29, 3.6.3.30, 3.6.3.31, 3.6.3.32, 3.6.3.33, 3.6.3.34, 3.6.3.35, 3.6.3.36, 3.6.3.37, 3.6.3.38, 3.6.3.39, 3.6.3.40, 3.6.3.41, 3.6.3.42, 3.6.3.43, 3.6.3.44, 3.6.3.46, 3.6.3.47, 3.6.3.48, 3.6.3.49, 3.6.3.50, 3.6.3.51, 3.6.3.52, 3.6.3.53, 3.6.4.1, 3.6.4.2, 3.6.4.3, 3.6.4.4, 3.6.4.5, 3.6.4.6, 3.6.4.7, 3.6.4.8, 3.6.4.9, 3.6.4.10, 3.6.4.11, 3.6.1.-
   H2O + ATP → ADP + Phosphate + H+  (cytosol)

2. ATP pyrophosphohydrolase, EC 3.6.1.8
   H2O + ATP → PPi + AMP  (cytosol)

3. ATP pyrophosphate-lyase (cyclizing), EC 4.6.1.1
   ATP → PPi + cAMP  (cytosol)

4. Adenosine 3',5'-phosphate 5'-nucleotidohydrolase, EC 3.1.4.17
   H2O + cAMP → AMP  (cytosol)

5. ATP:AMP phosphotransferase, EC 2.7.4.3
   ATP + AMP ⇌ 2 ADP  (cytosol)

6. ATP:carbamate phosphotransferase, EC 2.7.2.2
   ATP + CO2 + NH3 ⇌ ADP + H+ + Carbamoylphosphate  (cytosol)

7. AMP phosphoribohydrolase, EC 3.2.2.4
   H2O + AMP ⇌ ribose-5-phosphate + Adenine  (cytosol)

8. AMP:pyrophosphate phosphoribosyltransferase, EC 2.4.2.7, 2.4.2.8
   PRPP + Adenine → PPi + AMP  (cytosol)

9. Adenine aminohydrolase, EC 3.5.4.2
   H2O + H+ + Adenine → NH3 + HYXN  (cytosol)

10. IMP:pyrophosphate phosphoribosyltransferase, EC 2.4.2.8
   PRPP + HYXN → PPi + IMP  (cytosol)

11. Inosine 5'-monophosphate phosphohydrolase, EC 3.1.3.5, 3.1.3.5
   H2O + IMP → Phosphate + H+ + Inosine  (cytosol)

12. Inosine ribohydrolase, EC 3.2.2.1, 3.2.2.2, 3.2.2.8
   H2O + Inosine ⇌ D-Ribose + HYXN  (cytosol)

13. Adenosine ribohydrolase, EC 3.2.2.1, 3.2.2.7, 3.2.2.8
   H2O + Adenosine ⇌ D-Ribose + Adenine  (cytosol)

14. Guanosine ribohydrolase, EC 3.2.2.1, 3.2.2.8
   H2O + Guanosine ⇌ D-Ribose + Guanine  (cytosol)

15. Xanthosine ribohydrolase, EC 3.2.2.1, 3.2.2.8
   H2O + Xanthosine ⇌ D-Ribose + XAN  (cytosol)

16. Xanthine:NAD+ oxidoreductase, EC 1.17.1.4, 1.1.1.204
   H2O + NAD + HYXN ⇌ NADH + H+ + XAN  (cytosol)

17. xanthine:NAD+ oxidoreductase, EC 1.17.1.4, 1.1.1.204
   H2O + NAD + XAN → NADH + H+ + Urate  (cytosol)

18. XMP:pyrophosphate phosphoribosyltransferase, EC 2.4.2.22, 2.4.2.8
   PRPP + XAN → PPi + XMP  (cytosol)

19. IMP:NAD+ oxidoreductase, EC 1.1.1.205
   H2O + NAD + IMP ⇌ NADH + H+ + XMP  (cytosol)

20. Xanthosine-5'-phosphate:ammonia ligase (AMP-forming), EC 6.3.4.1, 6.3.5.2
   ATP + NH3 + XMP ⇌ PPi + AMP + H+ + GMP  (cytosol)

21. ATP:(d)GMP phosphotransferase, EC 2.7.4.8
   ATP + GMP ⇌ ADP + GDP  (cytosol)

22. Guanosine 5'-monophosphate phosphohydrolase, EC 3.1.3.5, 3.1.3.5
   H2O + GMP → Phosphate + H+ + Guanosine  (cytosol)

23. guanosine:orthophosphate ribosyltransferase, EC 2.4.2.1, 2.4.2.15
   Phosphate + H+ + Guanosine ⇌ Guanine + Ribose 1-phosphate  (cytosol)

24. GMP:pyrophosphate phosphoribosyltransferase, EC 2.4.2.7, 2.4.2.8, 2.4.2.22
   PRPP + Guanine → PPi + GMP  (cytosol)

25. Guanine aminohydrolase, EC 3.5.4.3
   H2O + H+ + Guanine → NH3 + XAN  (cytosol)

26. Xanthosine:orthophosphate ribosyltransferase, EC 2.4.2.1
   Phosphate + H+ + Xanthosine ⇌ XAN + Ribose 1-phosphate  (cytosol)

27. Adenosine:orthophosphate ribosyltransferase, EC 2.4.2.1
   Phosphate + H+ + Adenosine ⇌ Adenine + Ribose 1-phosphate  (cytosol)

28. Deoxyadenosine:orthophosphate ribosyltransferase, EC 2.4.2.1, 2.4.2.4
   Phosphate + H+ + Deoxyadenosine ⇌ Adenine + deoxyribose-1-phosphate  (cytosol)

29. Deoxyguanosine:orthophosphate ribosyltransferase, EC 2.4.2.1, 2.4.2.4
   Phosphate + H+ + Deoxyguanosine ⇌ Guanine + deoxyribose-1-phosphate  (cytosol)

30. Deoxyinosine:orthophosphate ribosyltransferase, EC 2.4.2.1, 2.4.2.4
   Phosphate + H+ + Deoxyinosine ⇌ HYXN + deoxyribose-1-phosphate  (cytosol)

31. inosine:orthophosphate ribosyltransferase, EC 2.4.2.1, 2.4.2.15
   Phosphate + H+ + Inosine ⇌ HYXN + Ribose 1-phosphate  (cytosol)

32. Xanthosine-5'-phosphate:L-glutamine amido-ligase (AMP-forming), EC 6.3.5.2
   H2O + ATP + L-Glutamine + XMP → PPi + AMP + L-Glutamate + H+ + GMP  (cytosol)

33. Xanthosine 5'-phosphate phosphohydrolase, EC 3.1.3.5, 3.1.3.5
   H2O + XMP → Phosphate + H+ + Xanthosine  (cytosol)

34. IMP 1,2-hydrolase (decyclizing), EC 3.5.4.10
   H2O + IMP ⇌ FAICAR  (cytosol)

35. IMP:L-aspartate ligase (GDP-forming), EC 6.3.4.4
   GTP + L-Aspartate + IMP ⇌ Phosphate + GDP + 2 H+ + Adenylosuccinate  (cytosol)

36. N6-(1,2-Dicarboxyethyl)AMP AMP-lyase, EC 4.3.2.2
   Adenylosuccinate ⇌ AMP + Fumarate  (cytosol)

37. 1-(5'-Phosphoribosyl)-5-amino-4-(N-succinocarboxamide)-imidazole, EC 4.3.2.2
   SAICAR ⇌ Fumarate + AICAR  (cytosol)

38. 10-Formyltetrahydrofolate:5'-phosphoribosyl-5-amino-4-, EC 2.1.2.3
   10-Formyltetrahydrofolate + AICAR → Tetrahydrofolate + FAICAR  (cytosol)

39. Adenosine 5'-monophosphate phosphohydrolase, EC 3.1.3.5, 3.1.3.5
   H2O + AMP → Phosphate + H+ + Adenosine  (cytosol)

40. Adenosine aminohydrolase, EC 3.5.4.4
   H2O + H+ + Adenosine → NH3 + Inosine  (cytosol)

41. P1,P4-Bis(5'-adenosyl) tetraphosphate nucleotidohydrolase, EC 3.6.1.17
   H2O + AppppA → ATP + AMP  (cytosol)

42. P1,P3-Bis(5'-adenosyl) triphosphate adenylohydrolase, EC 3.6.1.29
   H2O + ApppA → ADP + AMP  (cytosol)

43. Guanosine 5'-triphosphate pyrophosphohydrolase, EC 3.6.1.8, 3.6.1.19
   H2O + GTP → PPi + GMP  (cytosol)

44. ATP:GTP 3'-pyrophosphotransferase, EC 2.7.6.5
   ATP + GTP → AMP + Guanosine 5'-triphosphate,3'-diphosphate  (cytosol)

45. Guanosine 3'-diphosphate 5'-triphosphate 5'-phosphohydrolase, EC 3.6.1.11, 3.6.1.40
   H2O + Guanosine 5'-triphosphate,3'-diphosphate → Phosphate + H+ + Guanosine 3',5'-bis(diphosphate)  (cytosol)

46. Guanosine-3',5'-bis(diphosphate) 3'-pyrophosphohydrolase, EC 3.1.7.2
   H2O + Guanosine 3',5'-bis(diphosphate) → PPi + GDP  (cytosol)

47. GTP:pyruvate O2-phosphotransferase, EC 2.7.1.40
   GDP + Phosphoenolpyruvate → Pyruvate + GTP  (cytosol)

48. GTP pyrophosphate-lyase (cyclizing), EC 4.6.1.1, 4.6.1.2
   GTP → PPi + cGMP  (cytosol)

49. 3'-Phosphoadenylylsulfate nucleotidohydrolase, EC 3.6.1.9, 3.6.2.2
   H2O + 3-phosphoadenylylsulfate → Adenosine 3-5-bisphosphate + Sulfate + H+  (cytosol)

50. Inosine 5'-triphosphate pyrophosphohydrolase, EC 3.6.1.8, 3.6.1.19
   H2O + ITP → PPi + IMP  (cytosol)

51. (-)-Ureidoglycolate urea-lyase, EC 4.3.2.3
   Ureidoglycolate → Glyoxalate + Urea  (cytosol)

52. ADPribose ribophosphohydrolase, EC 3.6.1.13
   H2O + ADPribose → AMP + ribose-5-phosphate  (cytosol)

53. 5-Phosphoribosylamine:pyrophosphate phosphoribosyltransferase, EC 2.4.2.14
   H2O + L-Glutamine + PRPP → PPi + L-Glutamate + 5-Phosphoribosylamine  (cytosol)

54. 5-Phospho-D-ribosylamine:glycine ligase (ADP-forming), EC 6.3.4.13
   ATP + Glycine + 5-Phosphoribosylamine → ADP + Phosphate + H+ + GAR  (cytosol)

55. 10-Formyltetrahydrofolate:5'-phosphoribosylglycinamide, EC 2.1.2.2
   10-Formyltetrahydrofolate + GAR → H+ + Tetrahydrofolate + N-Formyl-GAR  (cytosol)

56. 5'-Phosphoribosylformylglycinamide:L-glutamine amido-ligase, EC 6.3.5.3
   H2O + ATP + L-Glutamine + N-Formyl-GAR → ADP + Phosphate + L-Glutamate + H+ + 5'-Phosphoribosylformylglycinamidine  (cytosol)

57. 2-(Formamido)-N1-(5-phosphoribosyl)acetamidine cyclo-ligase, EC 6.3.3.1
   ATP + 5'-Phosphoribosylformylglycinamidine ⇌ ADP + Phosphate + H+ + AIR  (cytosol)

58. 5-amino-1-(5-phospho-D-ribosyl)imidazole:carbon-dioxide ligase, EC 6.3.4.18
   ATP + H2CO3 + AIR → ADP + Phosphate + 2 H+ + 5-phosphoribosyl-5-carboxyaminoimidazole  (cytosol)

59. P1,P4-Bis(5'-nucleosyl)-tetraphosphate nucleotidohydrolase, EC 3.6.1.17
   H2O + GppppG → GTP + GMP  (cytosol)

60. Deoxyadenosine aminohydrolase, EC 3.5.4.4
   H2O + H+ + Deoxyadenosine → NH3 + Deoxyinosine  (cytosol)

61. P1,P4-Bis(5'-nucleosyl)-tetraphosphate nucleotidohydrolase, EC 3.6.1.17
   H2O + XppppX → XMP + XTP  (cytosol)

62. XTP pyrophosphohydrolase, EC 3.6.1.19
   H2O + XTP → PPi + XMP  (cytosol)

63. 2'-Deoxyinosine-5'-triphosphate pyrophosphohydrolase, EC 3.6.1.19
   H2O + dITP → PPi + dIMP  (cytosol)

64. 2',3'-Cyclic AMP 3'-nucleotidohydrolase, EC 3.1.4.16
   H2O + 2',3'-Cyclic AMP → 3'-AMP  (cytosol)

65. 3'-Adenosine monophosphate phosphohydrolase, EC 3.1.3.6
   H2O + 3'-AMP → Phosphate + H+ + Adenosine  (cytosol)

66. 1-(5'-Phosphoribosyl)-5-amino-4-imidazolecarboxamide:pyrophosphate, EC 2.4.2.7
   PRPP + 5-Amino-4-imidazolecarboxyamide → PPi + AICAR  (cytosol)

67. 1-(5-Phosphoribosyl)-5-amino-4-carboxyimidazole:L-aspartate ligase, EC 6.3.2.6
   ATP + L-Aspartate + 5'-Phosphoribosyl-4-carboxy-5-aminoimidazole → ADP + Phosphate + 2 H+ + SAICAR  (cytosol)

68. 2',3'-Cyclic GMP 3'-nucleotidohydrolase, EC 3.1.4.16
   H2O + 2',3'-Cyclic GMP → Gp  (cytosol)

69. Guanosine 3'-phosphate phosphohydrolase, EC 3.1.3.6
   H2O + Gp → Phosphate + H+ + Guanosine  (cytosol)

70. 5-carboxyamino-1-(5-phospho-D-ribosyl)imidazole carboxymutase, EC 5.4.99.18
   5'-Phosphoribosyl-4-carboxy-5-aminoimidazole → H+ + 5-phosphoribosyl-5-carboxyaminoimidazole  (cytosol)

71. Ribonucleotide reductase: GDP, EC 1.17.4.1
   GDP + trdrd → H2O + dGDP + trdox  (cytosol)

72. dATP:pyruvate O2-phosphotransferase, EC 2.7.1.40
   Phosphoenolpyruvate + dGDP → Pyruvate + dGTP  (cytosol)

73. 2'-Deoxyguanosine 5'-triphosphate pyrophosphohydrolase, EC 3.6.1.19
   H2O + dGTP → PPi + dGMP  (cytosol)

74. 2'-Deoxyguanosine 5'-monophosphate phosphohydrolase, EC 3.1.3.5, 3.1.3.5
   H2O + dGMP → Phosphate + H+ + Deoxyguanosine  (cytosol)

75. dGTP triphosphohydrolase, EC 3.1.5.1
   H+ + Deoxyguanosine + Triphosphate → H2O + dGTP  (cytosol)

76. ATP:(d)GMP phosphotransferase, EC 2.7.4.12, 2.7.4.8
   ATP + dGMP ⇌ ADP + dGDP  (cytosol)

77. Ribonucleotide reductase: GTP, EC 1.17.4.2
   GTP + trdrd → H2O + dGTP + trdox  (cytosol)

Subsystem: Purine metabolism